L-proline degradation into L-glutamate in Kangiella spongicola

Class: Amino-acid degradation. Proteins placed by automatic annotation (unreviewed entries).

Sub-pathway: L-glutamate from L-proline
Step 2 of 2: L-glutamate gamma-semialdehyde dehydrogenase (EC 1.2.1.88); proline dehydrogenase (EC 1.5.5.2). Genes: DL796_01750 (A0A318D3T9)
  L-glutamate 5-semialdehyde + NAD(+) + H2O = L-glutamate + NADH + 2 H(+) [RHEA:30235]
  L-proline + a quinone = (S)-1-pyrroline-5-carboxylate + a quinol + H(+) [RHEA:23784]
